# Plant reproduction > gametogenesis > E3 ubiquitin protein ligase (RHF)

Organism: Arabidopsis thaliana
Source: MapMan bin assignment (MapMan store resource 532)

Genes assigned to this bin (2):
- RHF2A (RING-H2 group F2A)
- RHF1A (RING-H2 group F1A)

Identifier: 28.2.1
Parent bin: Plant reproduction > gametogenesis
